Pyridoxal 5'-phosphate salvage in Notechis scutatus

Class: Cofactor metabolism. Proteins placed by automatic annotation (unreviewed entries).

Sub-pathway: pyridoxal 5'-phosphate from pyridoxal
Step 1 of 1: pyridoxal kinase (EC 2.7.1.35). Genes: PDXK (A0A6J1UFU4)
  pyridoxal + ATP = pyridoxal 5'-phosphate + ADP + H(+) [RHEA:10224]
  pyridoxamine + ATP = pyridoxamine 5'-phosphate + ADP + H(+) [RHEA:25104]
  pyridoxine + ATP = pyridoxine 5'-phosphate + ADP + H(+) [RHEA:25108]
Step 1 of 1: pyridoxal kinase (EC 2.7.1.35). Genes: PDXK (A0A6J1UHK3)
  pyridoxal + ATP = pyridoxal 5'-phosphate + ADP + H(+) [RHEA:10224]
  pyridoxine + ATP = pyridoxine 5'-phosphate + ADP + H(+) [RHEA:25108]
  pyridoxamine + ATP = pyridoxamine 5'-phosphate + ADP + H(+) [RHEA:25104]

Sub-pathway: pyridoxal 5'-phosphate from pyridoxine 5'-phosphate
Step 1 of 1: pyridoxal 5'-phosphate synthase (EC 1.4.3.5). Genes: PNPO (A0A6J1UAR1)
  pyridoxine 5'-phosphate + O2 = pyridoxal 5'-phosphate + H2O2 [RHEA:15149]
  pyridoxamine 5'-phosphate + O2 + H2O = pyridoxal 5'-phosphate + H2O2 + NH4(+) [RHEA:15817]
